Mismatch repair - Borreliella mayonii
KEGG pathway bmay03430
Organism: Borreliella mayonii (Prokaryotes > Bacteria > Spirochaetota > Borreliella)
The steps and any description are KEGG's general ones. This genome's genes are matched to them by orthology.
Class: Genetic Information Processing > Replication and repair

DNA mismatch repair (MMR) is a highly conserved biological pathway that plays a key role in maintaining genomic stability. MMR corrects DNA mismatches generated during DNA replication, thereby preventing mutations from becoming permanent in dividing cells. MMR also suppresses homologous recombination and was recently shown to play a role in DNA damage signaling. Defects in MMR are associated with genome-wide instability, predisposition to certain types of cancer including HNPCC, resistance to certain chemotherapeutic agents, and abnormalities in meiosis and sterility in mammalian systems. The Escherichia coli MMR pathway has been extensively studied and is well characterized. In E. coli, the mismatch-activated MutS-MutL-ATP complex licenses MutH to incise the nearest unmethylated GATC sequence. UvrD and an exonuclease generate a gap. This gap is filled by pol III and DNA ligase. The GATC sites are then methylated by Dam. Several human MMR proteins have been identified based on their homology to E. coli MMR proteins. These include human homologs of MutS and MutL. Although E. coli MutS and MutL proteins are homodimers, human MutS and MutL homologs are heterodimers. The role of hemimethylated dGATC sites as a signal for strand discrimination is not conserved from E. coli to human. Human MMR is presumed to be nick-directed in vivo, and is thought to discriminate daughter and template strands using a strand-specific nick.

## Genes
- A7X70_04025: DNA mismatch repair protein MutS [K03555]
- A7X70_00485: DNA mismatch repair protein MutS [K07456]
- A7X70_01045: DNA mismatch repair protein MutL [K03572]
- A7X70_01695: DNA helicase [K03657; EC 5.6.2.4]
- A7X70_03030: AAA family ATPase [K03657; EC 5.6.2.4]
- A7X70_01265: single-stranded-DNA-specific exonuclease RecJ [K07462; EC 3.1.-.-]
- A7X70_00565: single-stranded DNA-binding protein [K03111]
- A7X70_02890: DNA polymerase III subunit alpha [K02337; EC 2.7.7.7]
- A7X70_02175: DNA polymerase III subunit beta [K02338; EC 2.7.7.7]
- A7X70_02315: DNA polymerase III, subunit gamma and tau [K02343; EC 2.7.7.7]
- A7X70_03855: hypothetical protein [K02343; EC 2.7.7.7]
- A7X70_02260: DNA polymerase III subunit delta [K02340; EC 2.7.7.7]
- A7X70_02750: DNA ligase (NAD(+)) LigA [K01972; EC 6.5.1.2]
